Organism: Solanum tuberosum
Source: MapMan bin assignment (Mercator4 v7, UniTato)

Protein *(CENP-C) (1):
Soltu.DM.03G034980

2 (1):
Soltu.DM.07G019420

3 (1):
Soltu.DM.03G025170

Protein *(CENP-O) (1):
Soltu.DM.08G023410

MapMan bin: Cell division > cell cycle organisation > chromosome segregation > constitutive centromere-associated network
Identifier: 12.2.3.3
Parent bin: Cell division > cell cycle organisation > chromosome segregation
Child terms with annotated genes: Cell division > cell cycle organisation > chromosome segregation > constitutive centromere-associated network > centromere protein *(CENP-C) (1); 12 > 2 > 3 > 3 > 2 (1); 12 > 2 > 3 > 3 > 3 (1); Cell division > cell cycle organisation > chromosome segregation > constitutive centromere-associated network > centromere protein *(CENP-O) (1)
